Lysine metabolism in Labrenzia aggregata RMAR6 6
Subsystem of EMBL GEMs Labrenzia aggregata RMAR6 6, a genome-scale metabolic model of Labrenzia aggregata RMAR6 6. It holds 16 reactions and 10 genes.
The model file names no subsystems; reactions are grouped by the subsystem or pathway that their identifiers have in BiGG, VMH, KEGG or MetaCyc, so a group may be only a fragment of its pathway.

- L-Lysine + O2 → CO2 + H+ + H2O + 5-Aminopentanamide in the cytosol. Lysine oxygenase (EC 1.13.12.2), no gene assigned.
- H2O + 5-Aminopentanamide → 5-Aminopentanoate + Ammonia in the cytosol. APENTAMAH (EC 3.5.1.30), no gene assigned.
- 2-Oxoglutarate + 5-Aminopentanoate ⇌ L-Glutamate + 5-Oxopentanoate in the cytosol. 5-aminopentanoate:2-oxoglutarate aminotransferase (EC 2.6.1.48), encoded by WP_062486380.1.
- L-Glutamate + 2 Oxoadipate ⇌ 2-Oxoglutarate + L 2 Aminoadipate in the cytosol. 2 aminoadipate transaminase (EC 2.6.1.39), no gene assigned.
- H2O + Nicotinamide adenine dinucleotide + 5-Oxopentanoate → 2 H+ + Nicotinamide adenine dinucleotide - reduced + Glutarate in the cytosol. Glutarate-semialdehyde:NAD+ oxidoreductase (EC 1.2.1.20), encoded by WP_022998017.1 or WP_075281939.1 or WP_077291688.1 or WP_077293028.1.
- ATP + Coenzyme A + Glutarate → ADP + Phosphate + Glutaryl-CoA in the cytosol. Glutaryl-CoA synthetase (EC 6.2.1.6), encoded by WP_077291000.1.
- Flavin adenine dinucleotide oxidized + H+ + Glutaryl-CoA → Crotonoyl-CoA + CO2 + Flavin adenine dinucleotide reduced in the cytosol. Glutaryl-CoA dehydrogenase (citosol) (EC 1.3.99.7), encoded by WP_062491071.1.
- L-Lysine ⇌ D-Lysine in the cytosol. Lysine racemase (EC 5.1.1.9), no gene assigned.
- Pyruvate + D-Lysine ⇌ D-Alanine + 6-Amino-2-oxohexanoate in the cytosol. D Lysinepyruvate aminotransferase, no gene assigned.
- 6-Amino-2-oxohexanoate ⇌ H2O + Delta1-Piperideine-2-carboxylate in the cytosol. PPD2CSPp spontaneous cyclization reaction, no gene assigned.
- H+ + Nicotinamide adenine dinucleotide phosphate - reduced + Delta1-Piperideine-2-carboxylate → Nicotinamide adenine dinucleotide phosphate + L-Pipecolate in the cytosol. L PipecolateNADP 2 oxidoreductase (EC 1.5.1.21), no gene assigned.
- O2 + L-Pipecolate → H+ + Hydrogen peroxide + 2,3,4,5-Tetrahydropyridine-2-carboxylate in the cytosol. L Pipecolateoxygen 1 6 oxidoreductase (EC 1.5.3.7), encoded by WP_077291192.1.
- H+ + H2O + 2,3,4,5-Tetrahydropyridine-2-carboxylate ⇌ L 2 Aminoadipate 6 semialdehyde in the cytosol. AAPSAS (EC 1.2.1.31, 1.4.1.18), no gene assigned.
- H2O + Nicotinamide adenine dinucleotide + L 2 Aminoadipate 6 semialdehyde → 2 H+ + Nicotinamide adenine dinucleotide - reduced + L 2 Aminoadipate in the cytosol. L-aminoadipate-semialdehyde dehydrogenase (NADH) (EC 1.2.1.31), no gene assigned.
- H+ + 2 Oxoadipate + Lipoamide → CO2 + S-Glutaryldihydrolipoamide in the cytosol. 2 Oxoadipatelipoamde 2 oxidoreductase decarboxylating and acceptor succinylating (EC 1.2.4.2), encoded by WP_062490813.1.
- Coenzyme A + S-Glutaryldihydrolipoamide → Dihydrolipoamide + Glutaryl-CoA in the cytosol. Glutaryl CoAdihydrolipoamide S succinyltransferase (EC 2.3.1.61), encoded by WP_022999014.1.

Genes: WP_062486380.1, WP_077291000.1, WP_022999014.1, WP_062491071.1, WP_077291192.1, WP_062490813.1, WP_022998017.1, WP_075281939.1, WP_077291688.1, WP_077293028.1